Disease: retinitis pigmentosa 83
Species: Mus musculus
Database: Rat Genome Database disease ontology annotations
Description: A retinitis pigmentosa characterized by onset of night blindness in the first decade of life, decreased central vision in the second decade of life, and retinal degeneration that has material basis in heterozygous mutation in ARL3 on chromosome 10q24.32.
Identifier: DOID:0112140
Synonyms: RP83
Parent terms: is a autosomal dominant disease; is a retinitis pigmentosa
Evidence codes: ISO sequence orthology

Genes annotated directly (1):
- Arl3 (ADP-ribosylation factor-like 3): ISO from OMIM; ISO from ClinVar PMID:25741868
